Organism: Macaca mulatta

Receptors in cell-cell communication lists:
1. NFASC: listed by ConnectomeDB2025; inferred from the human pair; PMID 11839274

Ligand: CNTNAP1